Ligases: forming carbon-oxygen bonds (EC 6.1) in the metabolic network bigg_iYO844 of Bacillus subtilis (strain 168)

- Glutamyl-tRNA synthetase (GLUTRS): ATP + L-glutamate + a tRNAglu => diphosphate + AMP + L-Glutamyl-tRNA(Glu) [cytoplasm]. Genes: gltX. EC 6.1.1.17
- Methionyl-tRNA synthetase (METTRS): ATP + L-methionine + elongator tRNAMet => diphosphate + AMP + L-Methionyl-tRNA (Met) [cytoplasm]. Genes: metS. EC 6.1.1.10
